Pathway: Steroid degradation - Paenibacillus chitinolyticus
KEGG pathway pchi00984
Organism: Paenibacillus chitinolyticus (Prokaryotes > Bacteria > Bacilli > Paenibacillus)
Genes are placed on KEGG's reference pathway by orthology. The organism may not use every step.
Class: Metabolism > Xenobiotics biodegradation and metabolism

[Reactions]
* 3-[(3aS,4S,5R,7aS)-5-Hydroxy-7a-methyl-1-oxooctahydro-1H-inden-4-yl]-3-oxopropanoyl-CoA => Acetyl-CoA + (3aS,4S,5R,7aS)-5-Hydroxy-7a-methyl-1-oxooctahydro-1H-indene-4-carboxyl-CoA. 3-[(3aS,4S,5R,7aS)-5-Hydroxy-7a-methyl-1-oxooctahydro-1H-inden-4-yl]-3-oxopropanoyl-CoA + CoA <=> (3aS,4S,5R,7aS)-5-Hydroxy-7a-methyl-1-oxooctahydro-1H-indene-4-carboxyl-CoA + Acetyl-CoA (R13479, EC 2.3.1.16). Catalysed by acetyl-CoA acyltransferase: PC41400_20875.
* 9-Carboxy-6-methyl-3,7-dioxononanoyl-CoA => Acetyl-CoA + 7-Carboxy-4-methyl-5-oxoheptanoyl-CoA. 9-Carboxy-6-methyl-3,7-dioxononanoyl-CoA + CoA <=> 7-Carboxy-4-methyl-5-oxoheptanoyl-CoA + Acetyl-CoA (R13483, EC 2.3.1.16). Catalysed by acetyl-CoA acyltransferase: PC41400_20875.
* 3,24-Dioxocholest-4-en-26-oyl-CoA => Propanoyl-CoA + 3-Oxochol-4-en-24-oyl-CoA. 3,24-Dioxocholest-4-en-26-oyl-CoA + CoA <=> 3-Oxochol-4-en-24-oyl-CoA + Propanoyl-CoA (R13467, EC 2.3.1.16). Catalysed by acetyl-CoA acyltransferase: PC41400_20875.
* 3,22-Dioxochol-4-en-24-oyl-CoA => Acetyl-CoA + 3-Oxopregnene-20-carboxyl-CoA. 3,22-Dioxochol-4-en-24-oyl-CoA + CoA <=> 3-Oxopregnene-20-carboxyl-CoA + Acetyl-CoA (R13471, EC 2.3.1.16). Catalysed by acetyl-CoA acyltransferase: PC41400_20875.
